alpha-Linolenic acid metabolism in unclassified Clostridiales 2 (metagenomic species pangenome msp_1206)
Subsystem of Gut microbiome atlas model msp_1206, a genome-scale metabolic model of unclassified Clostridiales 2 (metagenomic species pangenome msp_1206). It holds 3 reactions.
The model file names no subsystems; reactions are grouped by the subsystem or pathway that their identifiers have in BiGG, VMH, KEGG or MetaCyc, so a group may be only a fragment of its pathway.

reaction | equation | compartment | EC | gene rule | PMID
rxn07679 | H2O + trans-2-Enoyl-OPC8-CoA → 3-Hydroxy-OPC8-CoA | cytosol | 4.2.1.17, 4.2.1.74 | - | -
rxn07683 | H2O + trans-2-Enoyl-OPC6-CoA → 3-Hydroxy-OPC6-CoA | cytosol | 4.2.1.17, 4.2.1.74 | - | -
rxn07687 | H2O + trans-2-Enoyl-OPC4-CoA → 3-Hydroxy-OPC4-CoA | cytosol | 4.2.1.17, 4.2.1.74 | - | -